# Phenylalanine metabolism - Laccaria bicolor
KEGG pathway lbc00360
Organism: Laccaria bicolor (Eukaryotes > Fungi > Basidiomycetes > Agaricomycetes)
Genes are placed on KEGG's reference pathway by orthology. The organism may not use every step.
Class: Metabolism > Amino acid metabolism

Reactions
- (3S)-3-Hydroxyadipyl-CoA => 3-Oxoadipyl-CoA. (3S)-3-Hydroxyadipyl-CoA + NAD+ <=> 3-Oxoadipyl-CoA + NADH + H+ (R06941, EC 1.1.1.157). Catalysed by 3-hydroxybutyryl-CoA dehydrogenase: LACBIDRAFT_240565.
- Phenylpyruvate <=> L-Phenylalanine. L-Phenylalanine + 2-Oxoglutarate <=> Phenylpyruvate + L-Glutamate (R00694, EC 2.6.1.1, 2.6.1.5, 2.6.1.57, 2.6.1.9). Catalysed by histidinol-phosphate aminotransferase: LACBIDRAFT_191837; aromatic amino acid aminotransferase I / 2-aminoadipate transaminase: LACBIDRAFT_311755; aspartate aminotransferase, cytoplasmic: LACBIDRAFT_244612; aspartate aminotransferase, mitochondrial: LACBIDRAFT_181058.
- Phenylpyruvate <=> 2-Hydroxy-3-phenylpropenoate (R01378, EC 5.3.2.1). Catalysed by phenylpyruvate tautomerase: LACBIDRAFT_324849.
- 2-Phenylacetamide => Phenylacetic acid. 2-Phenylacetamide + H2O <=> Phenylacetic acid + Ammonia (R02540, EC 3.5.1.4). Catalysed by amidase: LACBIDRAFT_252664.
- L-Phenylalanine => trans-Cinnamate. L-Phenylalanine <=> trans-Cinnamate + Ammonia (R00697, EC 4.3.1.24). Catalysed by phenylalanine ammonia-lyase: LACBIDRAFT_184628, LACBIDRAFT_291120.
- L-Phenylalanine => Phenethylamine. L-Phenylalanine <=> Phenethylamine + CO2 (R00699, EC 4.1.1.28). Catalysed by aromatic-L-amino-acid/L-tryptophan decarboxylase: LACBIDRAFT_190337.
